GSVIVG01001264001 targets
Vitis vinifera, PlantRegMap

Method: promoter scan with the factor's binding motif, no further support

Genes with the motif in their promoter (299):
GSVIVG01016242001, GSVIVG01030483001, GSVIVG01021219001, GSVIVG01010337001, GSVIVG01025576001, GSVIVG01027394001, GSVIVG01000064001, GSVIVG01022946001, GSVIVG01018831001, GSVIVG01038510001, GSVIVG01031371001, GSVIVG01029474001, GSVIVG01000144001, GSVIVG01038346001, GSVIVG01033063001, GSVIVG01038735001, GSVIVG01011903001, GSVIVG01031764001, GSVIVG01018574001, GSVIVG01034074001, GSVIVG01004080001, GSVIVG01014444001, GSVIVG01037230001, GSVIVG01000364001, GSVIVG01014938001,
GSVIVG01015502001, GSVIVG01027000001, GSVIVG01023771001, GSVIVG01028324001, GSVIVG01018483001, GSVIVG01004125001, GSVIVG01005126001, GSVIVG01026961001, GSVIVG01010964001, GSVIVG01008865001, GSVIVG01029190001, GSVIVG01018824001, GSVIVG01019540001, GSVIVG01022861001, GSVIVG01018804001, GSVIVG01024168001, GSVIVG01015408001, GSVIVG01024330001, GSVIVG01038696001, GSVIVG01016404001, GSVIVG01015349001, GSVIVG01033570001, GSVIVG01024225001, GSVIVG01001200001, GSVIVG01037121001,
GSVIVG01007119001, GSVIVG01027391001, GSVIVG01035638001, GSVIVG01030708001, GSVIVG01034965001, GSVIVG01023448001, GSVIVG01038522001, GSVIVG01022460001, GSVIVG01014929001, GSVIVG01037729001, GSVIVG01012831001, GSVIVG01028110001, GSVIVG01022147001, GSVIVG01024179001, GSVIVG01011088001, GSVIVG01008793001, GSVIVG01030215001, GSVIVG01023221001, GSVIVG01020640001, GSVIVG01027462001, GSVIVG01020634001, GSVIVG01021311001, GSVIVG01020734001, GSVIVG01006795001, GSVIVG01013447001,
GSVIVG01032799001, GSVIVG01032055001, GSVIVG01008253001, GSVIVG01020609001, GSVIVG01009616001, GSVIVG01014545001, GSVIVG01024976001, GSVIVG01029902001, GSVIVG01035622001, GSVIVG01031214001, GSVIVG01004750001, GSVIVG01016349001, GSVIVG01021840001, GSVIVG01020293001, GSVIVG01020006001, GSVIVG01014076001, GSVIVG01020623001, GSVIVG01000233001, GSVIVG01031766001, GSVIVG01020642001, GSVIVG01026299001, GSVIVG01020731001, GSVIVG01032544001, GSVIVG01000707001, GSVIVG01033755001,
GSVIVG01002712001, GSVIVG01034496001, GSVIVG01014285001, GSVIVG01013461001, GSVIVG01016163001, GSVIVG01017793001, GSVIVG01036874001, GSVIVG01036079001, GSVIVG01017749001, GSVIVG01026804001, GSVIVG01011629001, GSVIVG01037278001, GSVIVG01031131001, GSVIVG01038056001, GSVIVG01027514001, GSVIVG01016762001, GSVIVG01036224001, GSVIVG01021707001, GSVIVG01026367001, GSVIVG01037709001, GSVIVG01015759001, GSVIVG01008488001, GSVIVG01000040001, GSVIVG01023130001, GSVIVG01038580001,
GSVIVG01018573001, GSVIVG01025695001, GSVIVG01018624001, GSVIVG01019932001, GSVIVG01024708001, GSVIVG01034199001, GSVIVG01004877001, GSVIVG01003852001, GSVIVG01027373001, GSVIVG01027776001, GSVIVG01020629001, GSVIVG01022798001, GSVIVG01008578001, GSVIVG01016790001, GSVIVG01016466001, GSVIVG01000131001, GSVIVG01018865001, GSVIVG01021926001, GSVIVG01011359001, GSVIVG01023876001, GSVIVG01028826001, GSVIVG01009425001, GSVIVG01013255001, GSVIVG01005902001, GSVIVG01038260001,
GSVIVG01031410001, GSVIVG01006246001, GSVIVG01006544001, GSVIVG01008803001, GSVIVG01021082001, GSVIVG01011579001, GSVIVG01007117001, GSVIVG01031038001, GSVIVG01009518001, GSVIVG01030509001, GSVIVG01006892001, GSVIVG01008835001, GSVIVG01000874001, GSVIVG01013762001, GSVIVG01020670001, GSVIVG01016858001, GSVIVG01008291001, GSVIVG01014552001, GSVIVG01034860001, GSVIVG01009403001, GSVIVG01008553001, GSVIVG01022738001, GSVIVG01011804001, GSVIVG01010371001, GSVIVG01011588001,
GSVIVG01014458001, GSVIVG01023044001, GSVIVG01035940001, GSVIVG01023625001, GSVIVG01005388001, GSVIVG01006339001, GSVIVG01026261001, GSVIVG01020638001, GSVIVG01002034001, GSVIVG01021208001, GSVIVG01014708001, GSVIVG01035669001, GSVIVG01021262001, GSVIVG01031308001, GSVIVG01036428001, GSVIVG01019950001, GSVIVG01022534001, GSVIVG01025644001, GSVIVG01009972001, GSVIVG01030267001, GSVIVG01008164001, GSVIVG01005841001, GSVIVG01010968001, GSVIVG01007840001, GSVIVG01031781001,
GSVIVG01021456001, GSVIVG01028932001, GSVIVG01026446001, GSVIVG01015274001, GSVIVG01018937001, GSVIVG01007122001, GSVIVG01033288001, GSVIVG01024670001, GSVIVG01013456001, GSVIVG01022868001, GSVIVG01032214001, GSVIVG01028256001, GSVIVG01012514001, GSVIVG01028660001, GSVIVG01034237001, GSVIVG01016405001, GSVIVG01002530001, GSVIVG01000124001, GSVIVG01006297001, GSVIVG01032482001, GSVIVG01000245001, GSVIVG01020523001, GSVIVG01034295001, GSVIVG01021934001, GSVIVG01009750001,
GSVIVG01007693001, GSVIVG01003922001, GSVIVG01002049001, GSVIVG01024096001, GSVIVG01031054001, GSVIVG01014488001, GSVIVG01020353001, GSVIVG01001121001, GSVIVG01010375001, GSVIVG01025198001, GSVIVG01028734001, GSVIVG01020757001, GSVIVG01035049001, GSVIVG01015324001, GSVIVG01036408001, GSVIVG01032958001, GSVIVG01009709001, GSVIVG01026627001, GSVIVG01034638001, GSVIVG01021726001, GSVIVG01010967001, GSVIVG01010441001, GSVIVG01032039001, GSVIVG01003584001, GSVIVG01025604001,
GSVIVG01000958001, GSVIVG01035320001, GSVIVG01008252001, GSVIVG01014276001, GSVIVG01020780001, GSVIVG01000422001, GSVIVG01017613001, GSVIVG01029165001, GSVIVG01016525001, GSVIVG01023685001, GSVIVG01006616001, GSVIVG01033575001, GSVIVG01007052001, GSVIVG01001870001, GSVIVG01015544001, GSVIVG01032406001, GSVIVG01020619001, GSVIVG01009576001, GSVIVG01033656001, GSVIVG01018620001, GSVIVG01009956001, GSVIVG01015286001, GSVIVG01020647001, GSVIVG01012037001, GSVIVG01033550001,
GSVIVG01018805001, GSVIVG01011612001, GSVIVG01025036001, GSVIVG01011029001, GSVIVG01034361001, GSVIVG01014735001, GSVIVG01032925001, GSVIVG01037263001, GSVIVG01005091001, GSVIVG01011397001, GSVIVG01011356001, GSVIVG01008979001, GSVIVG01024526001, GSVIVG01037970001, GSVIVG01036006001, GSVIVG01008460001, GSVIVG01017424001, GSVIVG01003944001, GSVIVG01024705001, GSVIVG01027564001, GSVIVG01019927001, GSVIVG01021120001, GSVIVG01012654001, GSVIVG01030134001
